Organism: Lotus japonicus
Source: MapMan bin assignment (MapMan store resource 543)

Genes assigned to this bin (1):
- lotjagi6g1v0259100

MapMan bin: Protein modification > acetylation > NatA/NatE N-terminal acetylase complexes > shared regulatory component HYPK
Identifier: 18.2.1.4
Parent bin: Protein modification > acetylation > NatA/NatE N-terminal acetylase complexes
